# Purine metabolism - Zingiber officinale (ginger)
KEGG pathway zof00230
Organism: Zingiber officinale (ginger) (Eukaryotes > Plants > Monocots > Ginger family)
Projected from a reference pathway through KEGG orthologs, so not all of it need apply to this organism.
Class: Metabolism > Nucleotide metabolism

[De novo purine biosynthesis, PRPP + glutamine => IMP (module M00048, complete in this genome)]
1) 5-Phospho-alpha-D-ribose 1-diphosphate + L-Glutamine => 5-Phosphoribosylamine. 5-Phosphoribosylamine + Diphosphate + L-Glutamate <=> L-Glutamine + 5-Phospho-alpha-D-ribose 1-diphosphate + H2O (R01072, EC 2.4.2.14). Catalysed by amidophosphoribosyltransferase: 122009408, 122009410, 122016418, 122020868, 122024380.
2) 5-Phosphoribosylamine => 5'-Phosphoribosylglycinamide. ATP + 5-Phosphoribosylamine + Glycine <=> ADP + Orthophosphate + 5'-Phosphoribosylglycinamide (R04144, EC 6.3.4.13). Catalysed by phosphoribosylamine---glycine ligase: 121989520, 121998452, 122036001, 122036013.
3) 5'-Phosphoribosylglycinamide => 5'-Phosphoribosyl-N-formylglycinamide. 10-Formyltetrahydrofolate + 5'-Phosphoribosylglycinamide <=> Tetrahydrofolate + 5'-Phosphoribosyl-N-formylglycinamide (R04325, EC 2.1.2.2). Catalysed by phosphoribosylglycinamide formyltransferase: 121970835, 121976775.
4) 5'-Phosphoribosyl-N-formylglycinamide => 2-(Formamido)-N1-(5'-phosphoribosyl)acetamidine. ATP + 5'-Phosphoribosyl-N-formylglycinamide + L-Glutamine + H2O <=> ADP + Orthophosphate + 2-(Formamido)-N1-(5'-phosphoribosyl)acetamidine + L-Glutamate (R04463, EC 6.3.5.3). Catalysed by phosphoribosylformylglycinamidine synthase: 122036255, 122051158, 122055461, 122055908.
5) 2-(Formamido)-N1-(5'-phosphoribosyl)acetamidine => Aminoimidazole ribotide. ATP + 2-(Formamido)-N1-(5'-phosphoribosyl)acetamidine <=> ADP + Orthophosphate + Aminoimidazole ribotide (R04208, EC 6.3.3.1). Catalysed by phosphoribosylformylglycinamidine cyclo-ligase: 122027581, 122029735, 122032776, 122033967.
6) Aminoimidazole ribotide => 5-Carboxyamino-1-(5-phospho-D-ribosyl)imidazole. Reaction R07404. No gene is listed for this step.
7) 5-Carboxyamino-1-(5-phospho-D-ribosyl)imidazole <=> 1-(5-Phospho-D-ribosyl)-5-amino-4-imidazolecarboxylate. Reaction R07405. No gene is listed for this step.
  Alternative to steps 6-7: Aminoimidazole ribotide <=> 1-(5-Phospho-D-ribosyl)-5-amino-4-imidazolecarboxylate. 1-(5-Phospho-D-ribosyl)-5-amino-4-imidazolecarboxylate <=> Aminoimidazole ribotide + CO2 (R04209, EC 4.1.1.21). Catalysed by phosphoribosylaminoimidazole carboxylase: 122040602, 122045131.
8) 1-(5-Phospho-D-ribosyl)-5-amino-4-imidazolecarboxylate <=> 1-(5'-Phosphoribosyl)-5-amino-4-(N-succinocarboxamide)-imidazole. ATP + 1-(5-Phospho-D-ribosyl)-5-amino-4-imidazolecarboxylate + L-Aspartate <=> ADP + Orthophosphate + 1-(5'-Phosphoribosyl)-5-amino-4-(N-succinocarboxamide)-imidazole (R04591, EC 6.3.2.6). Catalysed by phosphoribosylaminoimidazole-succinocarboxamide synthase: 122031853, 122034400.
9) 1-(5'-Phosphoribosyl)-5-amino-4-(N-succinocarboxamide)-imidazole <=> 1-(5'-Phosphoribosyl)-5-amino-4-imidazolecarboxamide. 1-(5'-Phosphoribosyl)-5-amino-4-(N-succinocarboxamide)-imidazole <=> Fumarate + 1-(5'-Phosphoribosyl)-5-amino-4-imidazolecarboxamide (R04559, EC 4.3.2.2). Catalysed by adenylosuccinate lyase: 121970700, 121975784, 122015094, 122046649.
10) 1-(5'-Phosphoribosyl)-5-amino-4-imidazolecarboxamide => 1-(5'-Phosphoribosyl)-5-formamido-4-imidazolecarboxamide. 10-Formyltetrahydrofolate + 1-(5'-Phosphoribosyl)-5-amino-4-imidazolecarboxamide <=> Tetrahydrofolate + 1-(5'-Phosphoribosyl)-5-formamido-4-imidazolecarboxamide (R04560, EC 2.1.2.3). Catalysed by phosphoribosylaminoimidazolecarboxamide formyltransferase / IMP cyclohydrolase: 121992681, 121996641, 122000721, 122003482.
11) 1-(5'-Phosphoribosyl)-5-formamido-4-imidazolecarboxamide <=> IMP. IMP + H2O <=> 1-(5'-Phosphoribosyl)-5-formamido-4-imidazolecarboxamide (R01127, EC 3.5.4.10). Catalysed by phosphoribosylaminoimidazolecarboxamide formyltransferase / IMP cyclohydrolase: 121992681, 121996641, 122000721, 122003482.

[Guanine ribonucleotide biosynthesis, IMP => GDP,GTP (module M00050, complete in this genome)]
1) IMP => Xanthosine 5'-phosphate. IMP + NAD+ + H2O <=> Xanthosine 5'-phosphate + NADH + H+ (R01130, EC 1.1.1.205). Catalysed by IMP dehydrogenase: 121979786, 121986811.
2) Xanthosine 5'-phosphate => GMP. ATP + Xanthosine 5'-phosphate + Ammonia <=> AMP + Diphosphate + GMP (R01230, EC 6.3.5.2). Catalysed by GMP synthase (glutamine-hydrolysing): 121989544, 121997229, 121998483. Alternatively: ATP + Xanthosine 5'-phosphate + L-Glutamine + H2O <=> AMP + Diphosphate + GMP + L-Glutamate (R01231, EC 6.3.5.2). Catalysed by GMP synthase (glutamine-hydrolysing): 121989544, 121997229, 121998483.
3) GMP <=> GDP. ATP + GMP <=> ADP + GDP (R00332, EC 2.7.4.8). Catalysed by guanylate kinase: 121971681, 121975975, 121981267, 121985143, 122001855, 122006134, 122043294, 122047823.
4) GDP <=> GTP. ATP + GDP <=> ADP + GTP (R00330, EC 2.7.4.6). Catalysed by nucleoside-diphosphate kinase: 121971261, 121976413, 121980423, 121982624, 121984835, 121985197, 121987249, 122027203, 122029622, 122038431, 122040729, 122045263.

[Adenine ribonucleotide biosynthesis, IMP => ADP,ATP (module M00049, complete in this genome)]
1) IMP => N6-(1,2-Dicarboxyethyl)-AMP. GTP + IMP + L-Aspartate <=> GDP + Orthophosphate + N6-(1,2-Dicarboxyethyl)-AMP (R01135, EC 6.3.4.4). Catalysed by adenylosuccinate synthase: 122002256, 122006518, 122030825, 122034665.
2) N6-(1,2-Dicarboxyethyl)-AMP => AMP. N6-(1,2-Dicarboxyethyl)-AMP <=> Fumarate + AMP (R01083, EC 4.3.2.2). Catalysed by adenylosuccinate lyase: 121970700, 121975784, 122015094, 122046649.
3) AMP <=> ADP. ATP + AMP <=> 2 ADP (R00127, EC 2.7.4.3). Catalysed by adenylate kinase: 121967827, 121980278, 121984190, 121988375, 121992196, 121996137, 121997281, 122000726, 122005015, 122010402, 122016952, 122021015, 122024665, 122040762, 122043113, 122045288, 122047620, 122048988, 122053048; adenylate kinase: 122028107, 122030379.
4) ADP <=> ATP. ATP + NDP <=> ADP + Nucleoside triphosphate (R00331, EC 2.7.4.6). Catalysed by nucleoside-diphosphate kinase: 121971261, 121976413, 121980423, 121982624, 121984835, 121985197, 121987249, 122027203, 122029622, 122038431, 122040729, 122045263.

[Deoxyribonucleotide biosynthesis, ADP/GDP/CDP/UDP => dATP/dGTP/dCTP/dUTP (module M00053, complete in this genome)]
1) ADP => dADP. dADP + Thioredoxin disulfide + H2O <=> Thioredoxin + ADP (R02017, EC 1.17.4.1). Catalysed by ribonucleoside-diphosphate reductase subunit M1: 121988619, 121991862, 121992211, 121996149, 121997500, 122038993; ribonucleoside-diphosphate reductase subunit M2: 121982222, 121982234, 121983346, 121986119, 121987902, 122026089, 122026146, 122028565, 122028587, 122050308, 122054747, 122055332.
2) dADP <=> dATP. ATP + dADP <=> ADP + dATP (R01137, EC 2.7.4.6). Catalysed by nucleoside-diphosphate kinase: 121971261, 121976413, 121980423, 121982624, 121984835, 121985197, 121987249, 122027203, 122029622, 122038431, 122040729, 122045263.
3) New starting compound: GDP => dGDP. dGDP + Thioredoxin disulfide + H2O <=> GDP + Thioredoxin (R02019, EC 1.17.4.1). Catalysed by ribonucleoside-diphosphate reductase subunit M1: 121988619, 121991862, 121992211, 121996149, 121997500, 122038993; ribonucleoside-diphosphate reductase subunit M2: 121982222, 121982234, 121983346, 121986119, 121987902, 122026089, 122026146, 122028565, 122028587, 122050308, 122054747, 122055332.
4) dGDP <=> dGTP. ATP + dGDP <=> ADP + dGTP (R01857, EC 2.7.4.6). Catalysed by nucleoside-diphosphate kinase: 121971261, 121976413, 121980423, 121982624, 121984835, 121985197, 121987249, 122027203, 122029622, 122038431, 122040729, 122045263.
5) New starting compound: CDP => dCDP. dCDP + Thioredoxin disulfide + H2O <=> Thioredoxin + CDP (R02024, EC 1.17.4.1). Catalysed by ribonucleoside-diphosphate reductase subunit M1: 121988619, 121991862, 121992211, 121996149, 121997500, 122038993; ribonucleoside-diphosphate reductase subunit M2: 121982222, 121982234, 121983346, 121986119, 121987902, 122026089, 122026146, 122028565, 122028587, 122050308, 122054747, 122055332.
6) dCDP => dCTP. ATP + dCDP <=> ADP + dCTP (R02326, EC 2.7.4.6). Catalysed by nucleoside-diphosphate kinase: 121971261, 121976413, 121980423, 121982624, 121984835, 121985197, 121987249, 122027203, 122029622, 122038431, 122040729, 122045263.
7) New starting compound: UDP => dUDP. dUDP + Thioredoxin disulfide + H2O <=> Thioredoxin + UDP (R02018, EC 1.17.4.1). Catalysed by ribonucleoside-diphosphate reductase subunit M1: 121988619, 121991862, 121992211, 121996149, 121997500, 122038993; ribonucleoside-diphosphate reductase subunit M2: 121982222, 121982234, 121983346, 121986119, 121987902, 122026089, 122026146, 122028565, 122028587, 122050308, 122054747, 122055332.
8) dUDP => dUTP. ATP + dUDP <=> ADP + dUTP (R02331, EC 2.7.4.6). Catalysed by nucleoside-diphosphate kinase: 121971261, 121976413, 121980423, 121982624, 121984835, 121985197, 121987249, 122027203, 122029622, 122038431, 122040729, 122045263.

[Adenine ribonucleotide degradation, AMP => Urate (module M00958, partly present)]
1) AMP => IMP. AMP + H2O <=> IMP + Ammonia (R00181, EC 3.5.4.6). Catalysed by AMP deaminase: 122001161, 122005444, 122016049, 122047689.
2) IMP => Inosine. IMP + H2O <=> Inosine + Orthophosphate (R01126, EC 3.1.3.5). Catalysed by 5'/3'-nucleotidase: 121971328, 121976338, 122041716, 122045483, 122046237.
3) From the substrate of step 1: AMP => Adenosine. AMP + H2O <=> Adenosine + Orthophosphate (R00183, EC 3.1.3.5). Catalysed by 5'/3'-nucleotidase: 121971328, 121976338, 122041716, 122045483, 122046237.
4) Adenosine => Inosine. Reaction R01560. No gene is listed for this step.
5) Inosine <=> Hypoxanthine. Reaction R01863. No gene is listed for this step.
6) Hypoxanthine => Xanthine. Hypoxanthine + NAD+ + H2O <=> Xanthine + NADH + H+ (R01768, EC 1.17.1.4). Catalysed by xanthine dehydrogenase/oxidase: 121981268, 121985145. Alternatively: Hypoxanthine + Oxygen + H2O <=> Xanthine + Hydrogen peroxide (R01769, EC 1.17.3.2). Catalysed by xanthine dehydrogenase/oxidase: 121981268, 121985145.
7) Xanthine => Urate. Xanthine + NAD+ + H2O <=> Urate + NADH + H+ (R02103, EC 1.17.1.4). Catalysed by xanthine dehydrogenase/oxidase: 121981268, 121985145. Alternatively: Xanthine + H2O + Oxygen <=> Urate + Hydrogen peroxide (R02107, EC 1.17.3.2). Catalysed by xanthine dehydrogenase/oxidase: 121981268, 121985145.

[Purine degradation, xanthine => urea (module M00546, partly present)]
1) Xanthine => Urate. Reaction R02103 (121981268, 121985145), as in step 7 of module M00958. Alternatively: Reaction R02107 (121981268, 121985145), as in step 7 of module M00958.
2) Urate => 5-Hydroxyisourate. Urate + Oxygen + H2O <=> 5-Hydroxyisourate + Hydrogen peroxide (R02106, EC 1.7.3.3). Catalysed by urate oxidase: 122041864, 122046387.
3) 5-Hydroxyisourate => 5-Hydroxy-2-oxo-4-ureido-2,5-dihydro-1H-imidazole-5-carboxylate. 5-Hydroxyisourate + H2O <=> 5-Hydroxy-2-oxo-4-ureido-2,5-dihydro-1H-imidazole-5-carboxylate (R06601, EC 3.5.2.17). Catalysed by 5-hydroxyisourate hydrolase / 2-oxo-4-hydroxy-4-carboxy-5-ureidoimidazoline decarboxylase: 121980792, 121984674, 122020391.
4) 5-Hydroxy-2-oxo-4-ureido-2,5-dihydro-1H-imidazole-5-carboxylate => (S)-Allantoin. 5-Hydroxy-2-oxo-4-ureido-2,5-dihydro-1H-imidazole-5-carboxylate <=> (S)-Allantoin + CO2 (R06604, EC 4.1.1.97). Catalysed by 5-hydroxyisourate hydrolase / 2-oxo-4-hydroxy-4-carboxy-5-ureidoimidazoline decarboxylase: 121980792, 121984674, 122020391.
5) (S)-Allantoin <=> Allantoate. (S)-Allantoin + H2O <=> Allantoate (R02425, EC 3.5.2.5). Catalysed by allantoinase: 121982286, 121986174.
6) Allantoate <=> Urea. Reaction R02422. No gene is listed for this step.

[Further reactions]
  GMP => Guanosine. GMP + H2O <=> Guanosine + Orthophosphate (R01227, EC 3.1.3.5). Catalysed by 5'/3'-nucleotidase: 121971328, 121976338, 122041716, 122045483, 122046237.
  D-Ribose 5-phosphate => 5-Phospho-alpha-D-ribose 1-diphosphate. ATP + D-Ribose 5-phosphate <=> AMP + 5-Phospho-alpha-D-ribose 1-diphosphate (R01049, EC 2.7.6.1). Catalysed by ribose-phosphate pyrophosphokinase: 122021434, 122022607, 122036313, 122053413.
  1-(5'-Phosphoribosyl)-5-amino-4-imidazolecarboxamide <=> 5-Amino-4-imidazolecarboxyamide. 1-(5'-Phosphoribosyl)-5-amino-4-imidazolecarboxamide + Diphosphate <=> 5-Amino-4-imidazolecarboxyamide + 5-Phospho-alpha-D-ribose 1-diphosphate (R04378, EC 2.4.2.7). Catalysed by adenine phosphoribosyltransferase: 121975475, 121992891, 121996870, 122011741, 122015691, 122021411, 122021476, 122025026, 122025658, 122034300.
  Hypoxanthine => IMP. IMP + Diphosphate <=> Hypoxanthine + 5-Phospho-alpha-D-ribose 1-diphosphate (R01132, EC 2.4.2.8). Catalysed by hypoxanthine phosphoribosyltransferase: 122053591, 122055744.
  dAMP <=> dADP. ATP + dAMP <=> ADP + dADP (R01547, EC 2.7.4.3). Catalysed by adenylate kinase: 121967827, 121980278, 121984190, 121988375, 121992196, 121996137, 121997281, 122000726, 122005015, 122010402, 122016952, 122021015, 122024665, 122040762, 122043113, 122045288, 122047620, 122048988, 122053048; adenylate kinase: 122028107, 122030379.
  dAMP <=> Deoxyadenosine. dAMP + H2O <=> Deoxyadenosine + Orthophosphate (R02088, EC 3.1.3.5, 3.1.3.89). Catalysed by 5'/3'-nucleotidase: 121971328, 121976338, 122041716, 122045483, 122046237; 5'-deoxynucleotidase: 121971105, 121976559, 122027049, 122028784, 122032241, 122033587.
  Adenine => 8-Hydroxyadenine. Adenine + NAD+ + H2O <=> 8-Hydroxyadenine + NADH + H+ (R12987, EC 1.17.1.4). Catalysed by xanthine dehydrogenase/oxidase: 121981268, 121985145.
  8-Hydroxyadenine => 2,8-Dihydroxyadenine. 8-Hydroxyadenine + NAD+ + H2O <=> 2,8-Dihydroxyadenine + NADH + H+ (R12988, EC 1.17.1.4). Catalysed by xanthine dehydrogenase/oxidase: 121981268, 121985145.
  8-Hydroxyadenine => 2,8-Dihydroxyadenine. 8-Hydroxyadenine + H2O + Oxygen <=> 2,8-Dihydroxyadenine + Hydrogen peroxide (R12990, EC 1.17.3.2). Catalysed by xanthine dehydrogenase/oxidase: 121981268, 121985145.
  Adenine => 8-Hydroxyadenine. Adenine + H2O + Oxygen <=> 8-Hydroxyadenine + Hydrogen peroxide (R12989, EC 1.17.3.2). Catalysed by xanthine dehydrogenase/oxidase: 121981268, 121985145.
  AMP <=> Adenine. AMP + Diphosphate <=> Adenine + 5-Phospho-alpha-D-ribose 1-diphosphate (R00190, EC 2.4.2.7). Catalysed by adenine phosphoribosyltransferase: 121975475, 121992891, 121996870, 122011741, 122015691, 122021411, 122021476, 122025026, 122025658, 122034300.
  Adenosine <=> AMP. ATP + Adenosine <=> ADP + AMP (R00185, EC 2.7.1.20). Catalysed by adenosine kinase: 122019782, 122020228, 122023611.
  Xanthine => Xanthosine 5'-phosphate. Xanthosine 5'-phosphate + Diphosphate <=> Xanthine + 5-Phospho-alpha-D-ribose 1-diphosphate (R02142, EC 2.4.2.8). Catalysed by hypoxanthine phosphoribosyltransferase: 122053591, 122055744.
  Xanthosine 5'-phosphate => Xanthosine. Xanthosine 5'-phosphate + H2O <=> Xanthosine + Orthophosphate (R02719, EC 3.1.3.5). Catalysed by 5'/3'-nucleotidase: 121971328, 121976338, 122041716, 122045483, 122046237.
  Allantoate => (S)-Ureidoglycine. Allantoate + H2O <=> (S)-Ureidoglycine + Ammonia + CO2 (R02423, EC 3.5.3.9). Catalysed by allantoate deiminase: 122024336, 122051116, 122055929.
  (S)-Ureidoglycine => (S)-Ureidoglycolate. (S)-Ureidoglycine + H2O <=> (S)-Ureidoglycolate + Ammonia (R05554, EC 3.5.3.26). Catalysed by (S)-ureidoglycine aminohydrolase: 121992719, 121996680.
  (S)-Ureidoglycolate <=> Ammonia + CO2 + Glyoxylate. (S)-Ureidoglycolate + H2O <=> Glyoxylate + 2 Ammonia + CO2 (R00469, EC 3.5.1.116). Catalysed by ureidoglycolate amidohydrolase: 122009021, 122016230.
  Urea => HCO3- + Ammonia. Urea + 2 H2O <=> HCO3- + 2 Ammonia (R13420, EC 3.5.1.5). Catalysed by urease: 121985430.
  ADP => AMP. ADP + H2O <=> AMP + Orthophosphate (R00122, EC 3.6.1.5). Catalysed by apyrase: 122001358, 122005656, 122008407, 122015331; apyrase: 122002551, 122006798, 122012582, 122014787, 122040469, 122044992.
  ATP => ADP. ATP + H2O <=> ADP + Orthophosphate (R00086, EC 3.6.1.15, 3.6.1.5). Catalysed by apyrase: 122001358, 122005656, 122008407, 122015331; nucleoside-triphosphatase: 121981426, 122009187; apyrase: 122002551, 122006798, 122012582, 122014787, 122040469, 122044992.
  ATP => AMP. ATP + H2O <=> AMP + Diphosphate (R00087, EC 3.6.1.9). Catalysed by ectonucleotide pyrophosphatase/phosphodiesterase family member 1/3: 122000756, 122005045, 122009921, 122020660, 122020793, 122052099, 122052235.
  Guanine => GMP. GMP + Diphosphate <=> Guanine + 5-Phospho-alpha-D-ribose 1-diphosphate (R01229, EC 2.4.2.8). Catalysed by hypoxanthine phosphoribosyltransferase: 122053591, 122055744.
  GDP => GMP. GDP + H2O <=> GMP + Orthophosphate (R00328, EC 3.6.1.5). Catalysed by apyrase: 122001358, 122005656, 122008407, 122015331; apyrase: 122002551, 122006798, 122012582, 122014787, 122040469, 122044992.
  dGTP => dGMP. dGTP + H2O <=> dGMP + Diphosphate (R01855, EC 3.6.1.-). Catalysed by XTP/dITP diphosphohydrolase: 121992855, 121996831.
  dGMP <=> Deoxyguanosine. dGMP + H2O <=> Deoxyguanosine + Orthophosphate (R01968, EC 3.1.3.5, 3.1.3.89). Catalysed by 5'/3'-nucleotidase: 121971328, 121976338, 122041716, 122045483, 122046237; 5'-deoxynucleotidase: 121971105, 121976559, 122027049, 122028784, 122032241, 122033587.
  dGMP <=> dGDP. ATP + dGMP <=> ADP + dGDP (R02090, EC 2.7.4.8). Catalysed by guanylate kinase: 121971681, 121975975, 121981267, 121985143, 122001855, 122006134, 122043294, 122047823.
  N6-Succino-2-amino-2'-deoxyadenylate => dZMP. N6-Succino-2-amino-2'-deoxyadenylate <=> dZMP + Fumarate (R12851, EC 4.3.2.2). Catalysed by adenylosuccinate lyase: 121970700, 121975784, 122015094, 122046649.
  dZMP => dZDP. dZMP + ATP <=> dZDP + ADP (R12852, EC 2.7.4.8). Catalysed by guanylate kinase: 121971681, 121975975, 121981267, 121985143, 122001855, 122006134, 122043294, 122047823.
  dZDP => dZTP. dZDP + ATP <=> dZTP + ADP (R12853, EC 2.7.4.6). Catalysed by nucleoside-diphosphate kinase: 121971261, 121976413, 121980423, 121982624, 121984835, 121985197, 121987249, 122027203, 122029622, 122038431, 122040729, 122045263.
  GTP => GDP. GTP + H2O <=> GDP + Orthophosphate (R00335, EC 3.6.1.5). Catalysed by apyrase: 122001358, 122005656, 122008407, 122015331; apyrase: 122002551, 122006798, 122012582, 122014787, 122040469, 122044992.
  GTP => GMP. GTP + H2O <=> GMP + Diphosphate (R00426, EC 3.6.1.9). Catalysed by ectonucleotide pyrophosphatase/phosphodiesterase family member 1/3: 122000756, 122005045, 122009921, 122020660, 122020793, 122052099, 122052235.
  GTP => Guanosine 3'-diphosphate 5'-triphosphate. ATP + GTP <=> AMP + Guanosine 3'-diphosphate 5'-triphosphate (R00429, EC 2.7.6.5). Catalysed by GTP pyrophosphokinase: 121986277, 121989785, 121998737, 122018465, 122019298, 122022551, 122038559, 122041941, 122046465, 122050950, 122051536, 122051803, 122056065, 122056331.
  Guanosine 3'-diphosphate 5'-triphosphate <=> Guanosine 3',5'-bis(diphosphate). Guanosine 3'-diphosphate 5'-triphosphate + H2O <=> Guanosine 3',5'-bis(diphosphate) + Orthophosphate (R03409, EC 3.6.1.11). Catalysed by exopolyphosphatase: 122030893, 122033493.
  GTP => 3',5'-Cyclic GMP. GTP <=> 3',5'-Cyclic GMP + Diphosphate (R00434, EC 4.6.1.2). Catalysed by phytosulfokine receptor 1: 121992754, 121996716, 122019865, 122020154, 122023891, 122044008, 122052922; leucine-rich repeat receptor-like protein kinase PEPR: 121989762, 121998715, 122051550, 122056077, 122056078.
  P1,P3-Bis(5'-adenosyl) triphosphate => ADP. P1,P3-Bis(5'-adenosyl) triphosphate + H2O <=> ADP + AMP (R00187, EC 3.6.1.29). Catalysed by bis(5'-adenosyl)-triphosphatase: 122020879, 122024623.
  ITP => IDP. ITP + H2O <=> IDP + Orthophosphate (R00719, EC 3.6.1.5). Catalysed by apyrase: 122001358, 122005656, 122008407, 122015331; apyrase: 122002551, 122006798, 122012582, 122014787, 122040469, 122044992.
  IDP <=> ITP. ATP + IDP <=> ADP + ITP (R00722, EC 2.7.4.6). Catalysed by nucleoside-diphosphate kinase: 121971261, 121976413, 121980423, 121982624, 121984835, 121985197, 121987249, 122027203, 122029622, 122038431, 122040729, 122045263.
  ITP => IMP. ITP + H2O <=> IMP + Diphosphate (R00720, EC 3.6.1.66). Catalysed by XTP/dITP diphosphohydrolase: 121992855, 121996831.
  IDP => IMP. IDP + H2O <=> IMP + Orthophosphate (R00961, EC 3.6.1.5). Catalysed by apyrase: 122001358, 122005656, 122008407, 122015331; apyrase: 122002551, 122006798, 122012582, 122014787, 122040469, 122044992.
  ADP-ribose => D-Ribose 5-phosphate. ADP-ribose + H2O <=> AMP + D-Ribose 5-phosphate (R01054, EC 3.6.1.13, 3.6.1.53). Catalysed by manganese-dependent ADP-ribose/CDP-alcohol diphosphatase: 121971410, 121976251, 122021109, 122025701; ADP-ribose/FAD diphosphatase: 121971374, 121976292; ADP-ribose/NAD+ diphosphatase: 121970450, 121975531, 122009260, 122009261, 122043168, 122047700.
  ADP-ribose => alpha-D-Ribose 1-phosphate. ADP-ribose + H2O <=> alpha-D-Ribose 1-phosphate + AMP (R01885, EC 3.6.1.21). Catalysed by ADP-sugar diphosphatase: 122035905, 122037109.
  alpha-D-Ribose 1-phosphate <=> D-Ribose 5-phosphate (R01057, EC 5.4.2.2). Catalysed by phosphoglucomutase: 122002265, 122006525, 122007892, 122007905, 122007908, 122014477, 122014479.
  XTP => Xanthosine 5'-phosphate. XTP + H2O <=> Xanthosine 5'-phosphate + Diphosphate (R02720, EC 3.6.1.66). Catalysed by XTP/dITP diphosphohydrolase: 121992855, 121996831.
  dIDP <=> dITP. ATP + dIDP <=> ADP + dITP (R03530, EC 2.7.4.6). Catalysed by nucleoside-diphosphate kinase: 121971261, 121976413, 121980423, 121982624, 121984835, 121985197, 121987249, 122027203, 122029622, 122038431, 122040729, 122045263.
  dITP => 2'-Deoxyinosine 5'-phosphate. dITP + H2O <=> 2'-Deoxyinosine 5'-phosphate + Diphosphate (R03531, EC 3.6.1.66). Catalysed by XTP/dITP diphosphohydrolase: 121992855, 121996831.
  3'-AMP => Adenosine. 3'-AMP + H2O <=> Adenosine + Orthophosphate (R01562, EC 3.1.3.6). Catalysed by 5'/3'-nucleotidase: 121971328, 121976338, 122041716, 122045483, 122046237.
  Guanosine 3'-phosphate => Guanosine. Guanosine 3'-phosphate + H2O <=> Guanosine + Orthophosphate (R02148, EC 3.1.3.6). Catalysed by 5'/3'-nucleotidase: 121971328, 121976338, 122041716, 122045483, 122046237.
  Sulfate => Adenylyl sulfate. ATP + Sulfate <=> Diphosphate + Adenylyl sulfate (R00529, EC 2.7.7.4). Catalysed by 3'-phosphoadenosine 5'-phosphosulfate synthase: 121982334, 121986218, 121992911, 121996908, 122042808, 122047324.
  Adenylyl sulfate => 3'-Phosphoadenylyl sulfate. ATP + Adenylyl sulfate <=> ADP + 3'-Phosphoadenylyl sulfate (R00509, EC 2.7.1.25). Catalysed by adenylylsulfate kinase: 121984394, 122009015, 122014223, 122014622, 122038342; 3'-phosphoadenosine 5'-phosphosulfate synthase: 121982334, 121986218, 121992911, 121996908, 122042808, 122047324.

[Compounds on the reference map, across all species]
ATP; ADP; CO2; Ammonia; AMP; GDP; Glycine; DNA; GTP; RNA; Glyoxylate; 3'-Phosphoadenylyl sulfate; Adenosine 3',5'-bisphosphate; Sulfate; L-Glutamine; ITP; Urea; IDP; D-Ribose 5-phosphate; 5-Phospho-alpha-D-ribose 1-diphosphate; IMP; dATP; GMP; Adenine; Carbamoyl phosphate; dADP; Oxalate; Adenosine; Adenylyl sulfate; Guanine; Hypoxanthine; dGTP; HCO3-; Inosine; ADP-ribose; Deoxyguanosine; dAMP; dGDP; dGMP; Urate; Xanthine; Guanosine; Allantoate; Deoxyadenosine; 3',5'-Cyclic AMP; (S)-Ureidoglycolate; alpha-D-Ribose 1-phosphate; Xanthosine 5'-phosphate; XTP; Oxalureate; 3',5'-Cyclic GMP; Guanosine 3',5'-bis(diphosphate); P1,P4-Bis(5'-adenosyl)tetraphosphate; P1,P4-Bis(5'-guanosyl) tetraphosphate; dIDP; dITP; 3'-AMP; Oxamate; Xanthosine; (S)-Ureidoglycine; (R)(-)-Allantoin; (S)-Allantoin; 2',3'-Cyclic AMP; N-Formiminoglycine; 5-Phosphoribosylamine; Aminoimidazole ribotide; Adenosine tetraphosphate; Inosine 5'-tetraphosphate; N6-(1,2-Dicarboxyethyl)-AMP; 5'-Phosphoribosylglycinamide; 5-Amino-4-imidazolecarboxyamide; 5'-Phosphoribosyl-N-formylglycinamide; P1,P4-Bis(5'-xanthosyl) tetraphosphate; Guanosine 3'-diphosphate 5'-triphosphate; 2-(Formamido)-N1-(5'-phosphoribosyl)acetamidine; 1-(5'-Phosphoribosyl)-5-amino-4-imidazolecarboxamide; 1-(5'-Phosphoribosyl)-5-formamido-4-imidazolecarboxamide; 1-(5-Phospho-D-ribosyl)-5-amino-4-imidazolecarboxylate; 1-(5'-Phosphoribosyl)-5-amino-4-(N-succinocarboxamide)-imidazole; 5-Aminoimidazole; Deoxyinosine; Urate-3-ribonucleoside; 5-Ureido-4-imidazole carboxylate; 5-Amino-4-imidazole carboxylate; Acetyl adenylate; Guanosine 3'-phosphate; 2',3'-Cyclic GMP; Imidazolone; 2'-Deoxyinosine 5'-phosphate; P1,P3-Bis(5'-adenosyl) triphosphate; 5'-Benzoylphosphoadenosine; 5'-Butyrylphosphoinosine; 5-Hydroxyisourate; 5-Hydroxy-2-oxo-4-ureido-2,5-dihydro-1H-imidazole-5-carboxylate; 5-Carboxyamino-1-(5-phospho-D-ribosyl)imidazole; N6-Succino-2-amino-2'-deoxyadenylate; dZMP; dZDP; dZTP; 8-Hydroxyadenine; 2,8-Dihydroxyadenine

[Modules complete in this genome]
  De novo purine biosynthesis, PRPP + glutamine => IMP (M00048)
  Adenine ribonucleotide biosynthesis, IMP => ADP,ATP (M00049)
  Guanine ribonucleotide biosynthesis, IMP => GDP,GTP (M00050)
  Deoxyribonucleotide biosynthesis, ADP/GDP/CDP/UDP => dATP/dGTP/dCTP/dUTP (M00053)
  PRPP biosynthesis, ribose-5P => PRPP (M00005)

[Related pathways]
  Pentose phosphate pathway; Arginine biosynthesis; Alanine, aspartate and glutamate metabolism; Glycine, serine and threonine metabolism; Histidine metabolism; Glyoxylate and dicarboxylate metabolism; Thiamine metabolism; Riboflavin metabolism; Folate biosynthesis
